Organism: Stackebrandtia nassauensis DSM 44728, genome GCF_000024545.1 (Actinomycetota); 29 of 67 orthologous groups of one pathway present.

- DusA, tRNA-dihydrouridine synthase (COG0042; EC 1.3.1.91): SNAS_RS10160 (WP_013017325.1, 394 aa)
  (1) 5,6-dihydrouridine(20) in tRNA + NADP(+) = uridine(20) in tRNA + NADPH + H(+). (2) 5,6-dihydrouridine(20) in tRNA + NAD(+) = uridine(20) in tRNA + NADH + H(+)
- MiaA, tRNA A37 N6-isopentenylltransferase MiaA (COG0324; EC 2.5.1.75): SNAS_RS20525 (WP_013019383.1, 316 aa)
  adenosine(37) in tRNA + dimethylallyl diphosphate = N(6)-dimethylallyladenosine(37) in tRNA + diphosphate
- MiaB, tRNA A37 methylthiotransferase MiaB (COG0621; EC 2.8.4.3): SNAS_RS20555 (WP_013019389.1, 495 aa), SNAS_RS21025 (WP_013019482.1, 479 aa)
  N(6)-dimethylallyladenosine(37) in tRNA + (sulfur carrier)-SH + AH2 + 2 S-adenosyl-L-methionine = 2-methylsulfanyl-N(6)-dimethylallyladenosine(37) in tRNA + (sulfur carrier)-H + 5'-deoxyadenosine + L-methionine + A + S-adenosyl-L-homocysteine + 2 H(+)
- TsaB, tRNA A37 threonylcarbamoyladenosine modification protein TsaB (COG1214): SNAS_RS02790 (WP_013015847.1, 218 aa)
- TsaC, tRNA A37 threonylcarbamoyladenosine synthetase subunit TsaC/SUA5/YrdC (COG0009; EC 2.7.7.87): SNAS_RS06445 (WP_013016587.1, 217 aa)
  L-threonine + hydrogencarbonate + ATP = L-threonylcarbamoyladenylate + diphosphate + H2O
- TsaD, tRNA A37 threonylcarbamoyltransferase TsaD (COG0533; EC 2.3.1.234): SNAS_RS02800 (WP_013015849.1, 350 aa)
  L-threonylcarbamoyladenylate + adenosine(37) in tRNA = N(6)-L-threonylcarbamoyladenosine(37) in tRNA + AMP + H(+)
- TsaE, tRNA A37 threonylcarbamoyladenosine biosynthesis protein TsaE (COG0802): SNAS_RS02785 (WP_013015846.1, 178 aa)
- Bud32, tRNA A37 threonylcarbamoyltransferase component Bud32 (COG3642): SNAS_RS23380 (WP_013019943.1, 216 aa), SNAS_RS32355 (WP_052304897.1, 650 aa)
- TrmB, tRNA G46 N7-methylase TrmB (COG0220; EC 2.1.1.33): SNAS_RS01525 (WP_013015592.1, 306 aa)
  guanosine(46) in tRNA + S-adenosyl-L-methionine = N(7)-methylguanosine(46) in tRNA + S-adenosyl-L-homocysteine
- TrmD, tRNA G37 N-methylase TrmD (COG0336; EC 2.1.1.228): SNAS_RS10770 (WP_013017447.1, 256 aa)
  guanosine(37) in tRNA + S-adenosyl-L-methionine = N(1)-methylguanosine(37) in tRNA + S-adenosyl-L-homocysteine + H(+)
- MnmA, tRNA U34 2-thiouridine synthase MnmA/TrmU, contains the PP-loop ATPase domain (COG0482; EC 2.8.1.13): SNAS_RS11650 (WP_211207374.1, 367 aa)
  S-sulfanyl-L-cysteinyl-[protein] + uridine(34) in tRNA + AH2 + ATP = 2-thiouridine(34) in tRNA + L-cysteinyl-[protein] + A + AMP + diphosphate + H(+)
- PcnB, tRNA nucleotidyltransferase/poly(A) polymerase (COG0617; EC 2.7.7.72): SNAS_RS31845 (WP_013021623.1, 473 aa)
  a tRNA precursor + 2 CTP + ATP = a tRNA with a 3' CCA end + 3 diphosphate
- QueA, S-adenosylmethionine:tRNA-ribosyltransferase-isomerase (queuine synthetase) (COG0809; EC 2.4.99.17): SNAS_RS18495 (WP_013018979.1, 338 aa)
  7-aminomethyl-7-carbaguanosine(34) in tRNA + S-adenosyl-L-methionine = epoxyqueuosine(34) in tRNA + adenine + L-methionine + 2 H(+)
- QueC, 7-cyano-7-deazaguanine synthase (queuosine biosynthesis) (COG0603; EC 6.3.4.20): SNAS_RS14915 (WP_013018268.1, 420 aa)
  7-carboxy-7-carbaguanine + NH4(+) + 2 ATP = 7-cyano-7-carbaguanine + 2 AMP + 2 diphosphate + 2 H(+)
- Gcd14, tRNA A58 N-methylase Trm61 (COG2519; EC 2.1.1.220): SNAS_RS14045 (WP_013018097.1, 270 aa), SNAS_RS22085 (WP_013019690.1, 294 aa)
  adenosine(58) in tRNA + S-adenosyl-L-methionine = N(1)-methyladenosine(58) in tRNA + S-adenosyl-L-homocysteine + H(+)
- SpoU, tRNA G18 (ribose-2'-O)-methylase SpoU (COG0566; EC 2.1.1.34): SNAS_RS01770 (WP_244409097.1, 328 aa), SNAS_RS03525 (WP_013015998.1, 205 aa), SNAS_RS12410 (WP_013017773.1, 173 aa), SNAS_RS15060 (WP_013018297.1, 236 aa)
  guanosine(18) in tRNA + S-adenosyl-L-methionine = 2'-O-methylguanosine(18) in tRNA + S-adenosyl-L-homocysteine + H(+)
- TadA, tRNA(Arg) A34 adenosine deaminase TadA (COG0590; EC 3.5.4.33): SNAS_RS08395 (WP_013016974.1, 163 aa), SNAS_RS29605 (WP_280101522.1, 151 aa)
  adenosine(34) in tRNA + H2O + H(+) = inosine(34) in tRNA + NH4(+)
- RluF, tRNA(Tyr)-35 pseudouridylate synthase RluF (COG1187): SNAS_RS21825 (WP_013019641.1, 244 aa)
- TilS, tRNA(Ile)-lysidine synthase TilS/MesJ or tRNA-C32 2-thiocytidine synthase TtcA (COG0037; EC 6.3.4.19;EC 2.8.1.-): SNAS_RS04095 (WP_013016114.1, 344 aa)
  cytidine(34) in tRNA(Ile2) + L-lysine + ATP = lysidine(34) in tRNA(Ile2) + AMP + diphosphate + H(+)
- Trm4, tRNA-C34 or C48 C5-methylase Trm4/Trm9 (COG0144; EC:2.1.1.229;EC 2.1.1.-): SNAS_RS12685 (WP_013017827.1, 532 aa)
  5-(carboxymethyl)uridine(34) in tRNA + S-adenosyl-L-methionine = 5-(2-methoxy-2-oxoethyl)uridine(34) in tRNA + S-adenosyl-L-homocysteine
- TrmA, tRNA/tmRNA/rRNA uracil-C5-methylase, TrmA/RlmC/RlmD family (COG2265; EC 2.1.1.35;EC 2.1.1.189;EC 2.1.1.190): SNAS_RS22345 (WP_013019741.1, 387 aa)
  uridine(54) in tRNA + S-adenosyl-L-methionine = 5-methyluridine(54) in tRNA + S-adenosyl-L-homocysteine + H(+); uridine(747) in 23S rRNA + S-adenosyl-L-methionine = 5-methyluridine(747) in 23S rRNA + S-adenosyl-L-homocysteine + H(+); uridine(1939) in 23S rRNA + S-adenosyl-L-methionine = 5-methyluridine(1939) in 23S rRNA + S-adenosyl-L-homocysteine + H(+)
- Dcm, tRNA-C38 C5-methylase DNMT2/TRDMT1 (COG0270; EC 2.1.1.204): SNAS_RS07965 (WP_013016891.1, 437 aa), SNAS_RS31020 (WP_280101524.1, 547 aa), SNAS_RS36320 (WP_052305081.1, 559 aa)
  cytidine(38) in tRNA + S-adenosyl-L-methionine = 5-methylcytidine(38) in tRNA + S-adenosyl-L-homocysteine + H(+)
- CmoM, tRNA-U34 5-carboxymethoxyuridine methylase CmoM (COG2227; EC:2.1.1.-): SNAS_RS00735 (WP_013015438.1, 240 aa), SNAS_RS00965 (WP_013015482.1, 1914 aa), SNAS_RS04540 (WP_013016202.1, 535 aa), SNAS_RS09595 (WP_013017210.1, 268 aa), SNAS_RS14135 (WP_013018115.1, 275 aa), SNAS_RS14390 (WP_013018166.1, 223 aa), SNAS_RS19320 (WP_013019143.1, 243 aa), SNAS_RS20405 (WP_013019359.1, 265 aa), SNAS_RS20700 (WP_013019417.1, 279 aa), SNAS_RS21155 (WP_041626621.1, 257 aa), SNAS_RS24360 (WP_013020138.1, 252 aa), SNAS_RS24365 (WP_013020139.1, 218 aa)
- TapT, tRNA-U47 aminocarboxypropyltransferase TapT (COG1187; EC:2.5.1.25): SNAS_RS21825 (WP_013019641.1, 244 aa)
  a uridine in tRNA + S-adenosyl-L-methionine = a 3-[(3S)-3-amino-3-carboxypropyl]uridine in tRNA + S-methyl-5'-thioadenosine + H(+)
- TrmO, tRNA (Thr-GGU) A37 N6-methylase (COG1720; EC 2.1.1.-): SNAS_RS16860 (WP_013018655.1, 159 aa)
- TrmR, tRNA 5-hydroxyU34 O-methylase TrmR/YrrM (COG4122; EC 2.1.1.-): SNAS_RS00280 (WP_013015346.1, 278 aa), SNAS_RS05400 (WP_013016374.1, 219 aa)
- Trm14, tRNA-G6 N2-methylase Trm14 (COG0116; EC 2.1.1.256): SNAS_RS29955 (WP_013021250.1, 360 aa)
  guanosine(6) in tRNA + S-adenosyl-L-methionine = N(2)-methylguanosine(6) in tRNA + S-adenosyl-L-homocysteine + H(+)
- TruA, tRNA-U38,U39,U40 pseudouridine synthase TruA (COG0101; EC 5.4.99.12): SNAS_RS06020 (WP_013016500.1, 300 aa)
  uridine(38/39/40) in tRNA = pseudouridine(38/39/40) in tRNA
- TruB, tRNA-U55 pseudouridine synthase TruB (COG0130; EC 5.4.99.25): SNAS_RS25295 (WP_211207241.1, 296 aa)
  uridine(55) in tRNA = pseudouridine(55) in tRNA
Not found in this genome: MiaE (COG4445), TcdA (COG1179), Pcc1 (COG2892), Trm11 (COG1041), MnmC (COG4121), MnmE (COG0486), MnmG (COG0445), QueD (COG0720), QueE (COG0602), QueFC (COG0780), QueG (COG1600), CCA1 (COG1746), Cgi121 (COG1617), Pus10 (COG1258), SEN2 (COG1676), SelU (COG2603), Tan1 (COG1818), Tgt (COG0343), Thg1 (COG4021), TiaS (COG1571), TmcA (COG1444), TmcAL (COG1323), Trl1 (COG5324), Trm5 (COG2520), Trm7 (COG0293), TrmFO (COG1206), TrmJ (COG0565), CmoB (COG0500), TrmK (COG2384), TrmL (COG0219), TrmN6 (COG4123), TrmY (COG1901), Trm1 (COG1867), Trm10 (COG2419), TruD (COG0585), Tyw1 (COG0731), Tyw3 (COG1590),  (COG2117)

Pathway or system: tRNA modification.
